Cell wall organisation > hemicellulose > xyloglucan > biosynthesis > 1,6-alpha-xylosyltransferase (XXT)
Cenchrus purpureus, MapMan bin assignment (PLAZA 5.0)

Identifier: 21.2.1.1.2
Parent bin: Cell wall organisation > hemicellulose > xyloglucan > biosynthesis

Genes assigned to this bin (11):
GWHGAORA020849, GWHGAORA027291, GWHGAORA055712, GWHGAORA055669, GWHGAORA023866, GWHGAORA005476, GWHGAORA020847, GWHGAORA040182, GWHGAORA064840, GWHGAORA005477, GWHGAORA059299
